# Glyma.01G233000 targets

Organism: Glycine max
Source: PlantRegMap
Method: promoter motif matches that lie in conserved elements or pass the FunTFBS conservation filter

Targets with a functional binding site (FunTFBS) (67):
Glyma.18G204000 Glyma.15G059900 Glyma.14G134900 Glyma.U012100 Glyma.10G029600 Glyma.16G097000 Glyma.08G332900 Glyma.18G013800 Glyma.03G022300 Glyma.14G007700 Glyma.01G074500 Glyma.09G072100 Glyma.06G062400 Glyma.08G068700 Glyma.13G066500 Glyma.18G067800 Glyma.12G043200 Glyma.04G052000 Glyma.13G280900 Glyma.15G122200 Glyma.06G157800 Glyma.17G248100 Glyma.02G024300 Glyma.06G289000 Glyma.16G012000
Glyma.16G094600 Glyma.13G253400 Glyma.06G110400 Glyma.03G222000 Glyma.09G178000 Glyma.08G334900 Glyma.13G254900 Glyma.11G030500 Glyma.09G192800 Glyma.07G152900 Glyma.13G116600 Glyma.15G264600 Glyma.06G075000 Glyma.19G172200 Glyma.04G229800 Glyma.07G080300 Glyma.20G132300 Glyma.18G285100 Glyma.19G136900 Glyma.11G223000 Glyma.11G246600 Glyma.15G061500 Glyma.10G193200 Glyma.11G243400 Glyma.02G206100
Glyma.12G095700 Glyma.13G311600 Glyma.16G206200 Glyma.11G117800 Glyma.10G198200 Glyma.15G180900 Glyma.19G069500 Glyma.01G211200 Glyma.18G257200 Glyma.11G176300 Glyma.07G136200 Glyma.13G069200 Glyma.03G171100 Glyma.05G118300 Glyma.03G022400 Glyma.09G131500 Glyma.02G212500

Targets with a motif in a conserved element (232):
Glyma.09G073000, Glyma.02G157400, Glyma.12G190100, Glyma.05G149900, Glyma.12G188800, Glyma.05G074900, Glyma.01G141900, Glyma.06G204700, Glyma.15G206100, Glyma.15G224800, Glyma.20G202500, Glyma.12G207000, Glyma.11G097600, Glyma.07G005000, Glyma.15G271500, Glyma.12G013100, Glyma.09G109200, Glyma.03G049800, Glyma.03G167700, Glyma.13G147400, Glyma.18G163300, Glyma.19G021000, Glyma.06G000900, Glyma.U031600, Glyma.01G067000,
Glyma.18G156400, Glyma.04G136700, Glyma.20G037800, Glyma.18G140700, Glyma.02G244300, Glyma.10G135100, Glyma.01G154500, Glyma.07G219600, Glyma.20G043300, Glyma.06G180200, Glyma.20G017800, Glyma.04G054200, Glyma.07G136500, Glyma.02G302500, Glyma.02G226500, Glyma.06G001000, Glyma.10G195000, Glyma.U027600, Glyma.09G146100, Glyma.03G086200, Glyma.01G124800, Glyma.04G030100, Glyma.20G193200, Glyma.16G164700, Glyma.03G230900,
Glyma.14G164600, Glyma.16G002500, Glyma.17G178000, Glyma.05G051600, Glyma.02G108300, Glyma.06G285600, Glyma.20G197100, Glyma.13G295200, Glyma.03G210400, Glyma.02G066200, Glyma.10G237800, Glyma.05G198600, Glyma.18G131900, Glyma.14G124200, Glyma.19G149500, Glyma.06G167200, Glyma.U029400, Glyma.12G166200, Glyma.11G025700, Glyma.12G078100, Glyma.03G175100, Glyma.10G002500, Glyma.03G136400, Glyma.11G186500, Glyma.06G140800,
Glyma.15G002100, Glyma.16G210400, Glyma.19G213500, Glyma.12G116900, Glyma.06G131300, Glyma.13G156100, Glyma.07G114700, Glyma.20G075900, Glyma.19G196200, Glyma.08G334100, Glyma.04G105300, Glyma.09G161500, Glyma.11G208000, Glyma.14G056200, Glyma.12G057300, Glyma.04G038500, Glyma.04G219100, Glyma.06G122900, Glyma.14G214800, Glyma.16G196200, Glyma.11G140500, Glyma.07G032700, Glyma.19G194700, Glyma.16G178800, Glyma.06G141700,
Glyma.17G255800, Glyma.02G261700, Glyma.14G193400, Glyma.20G079700, Glyma.05G113900, Glyma.06G178000, Glyma.16G011500, Glyma.05G033600, Glyma.13G202800, Glyma.15G134900, Glyma.17G233200, Glyma.07G192700, Glyma.11G029200, Glyma.13G029100, Glyma.17G094000, Glyma.13G111800, Glyma.17G202700, Glyma.13G036800, Glyma.03G055600, Glyma.03G157300, Glyma.11G060900, Glyma.20G213900, Glyma.18G074100, Glyma.01G015300, Glyma.06G049700,
Glyma.11G012300, Glyma.14G115300, Glyma.03G101900, Glyma.04G073900, Glyma.19G081300, Glyma.09G161000, Glyma.08G254800, Glyma.20G029600, Glyma.01G066900, Glyma.07G168700, Glyma.17G209200, Glyma.07G078400, Glyma.14G130600, Glyma.12G207100, Glyma.10G124000, Glyma.03G059700, Glyma.06G254000, Glyma.03G198300, Glyma.15G070200, Glyma.06G146700, Glyma.U029800, Glyma.02G123700, Glyma.17G090900, Glyma.19G143900, Glyma.01G217400,
Glyma.10G176800, Glyma.12G216700, Glyma.04G223500, Glyma.03G105800, Glyma.03G136700, Glyma.09G109500, Glyma.02G250700, Glyma.16G128300, Glyma.03G216900, Glyma.05G138600, Glyma.19G237500, Glyma.19G135500, Glyma.05G031000, Glyma.03G195800, Glyma.02G291500, Glyma.15G252700, Glyma.08G229300, Glyma.13G227100, Glyma.01G054800, Glyma.11G086800, Glyma.02G154500, Glyma.13G083300, Glyma.09G182400, Glyma.06G315300, Glyma.17G168000,
Glyma.05G199300, Glyma.18G169300, Glyma.14G073200, Glyma.07G092100, Glyma.08G220200, Glyma.17G010800, Glyma.12G239500, Glyma.20G193300, Glyma.02G096700, Glyma.15G204800, Glyma.18G067300, Glyma.12G068600, Glyma.03G048300, Glyma.20G018500, Glyma.03G044700, Glyma.11G133200, Glyma.05G097500, Glyma.18G006700, Glyma.07G220200, Glyma.12G064000, Glyma.16G017000, Glyma.08G289700, Glyma.07G140600, Glyma.04G241300, Glyma.19G134100,
Glyma.10G020600, Glyma.05G032700, Glyma.07G219000, Glyma.14G070900, Glyma.12G205700, Glyma.15G015800, Glyma.14G170000, Glyma.15G225500, Glyma.18G128900, Glyma.17G133600, Glyma.09G094800, Glyma.02G305600, Glyma.13G223700, Glyma.07G057200, Glyma.17G150500, Glyma.01G220600, Glyma.01G048700, Glyma.13G100400, Glyma.08G276800, Glyma.12G085300, Glyma.14G219700, Glyma.03G025600, Glyma.02G242000, Glyma.17G212700, Glyma.08G040600,
Glyma.19G042500, Glyma.10G224600, Glyma.09G278300, Glyma.15G120900, Glyma.06G247300, Glyma.01G229500, Glyma.12G078400
